Organism: Pontibacter actiniarum. Proteins placed by automatic annotation (unreviewed entries).

Sub-pathway: L-isoleucine from 2-oxobutanoate
Step 1 of 4: acetolactate synthase (EC 2.2.1.6). Genes: CA264_06930 (A0A1X9YQP0), CA264_06925 (A0A1X9YQP9)
  2 pyruvate + H(+) = (2S)-2-acetolactate + CO2 [RHEA:25249]
Step 3 of 4: dihydroxy-acid dehydratase (EC 4.2.1.9). Genes: ilvD (CA264_06935, A0A1X9YXU6)
  (2R)-2,3-dihydroxy-3-methylbutanoate = 3-methyl-2-oxobutanoate + H2O [RHEA:24809]
  (2R,3R)-2,3-dihydroxy-3-methylpentanoate = (S)-3-methyl-2-oxopentanoate + H2O [RHEA:27694]
Step 4 of 4: branched-chain-amino-acid transaminase (EC 2.6.1.42). Genes: CA264_00175 (A0A1X9YM82)
  L-leucine + 2-oxoglutarate = 4-methyl-2-oxopentanoate + L-glutamate [RHEA:18321]
  L-valine + 2-oxoglutarate = 3-methyl-2-oxobutanoate + L-glutamate [RHEA:24813]
  L-isoleucine + 2-oxoglutarate = (S)-3-methyl-2-oxopentanoate + L-glutamate [RHEA:24801]
Step 4 of 4: branched-chain-amino-acid transaminase (EC 2.6.1.42). Genes: ilvE (CA264_06940, A0A1X9YQP6)
  L-isoleucine + 2-oxoglutarate = (S)-3-methyl-2-oxopentanoate + L-glutamate [RHEA:24801]
  L-valine + 2-oxoglutarate = 3-methyl-2-oxobutanoate + L-glutamate [RHEA:24813]
  L-leucine + 2-oxoglutarate = 4-methyl-2-oxopentanoate + L-glutamate [RHEA:18321]

Not placed at a step:
Other members. Genes: CA264_06920 (A0A1X9YQS2)

Pathway: L-isoleucine biosynthesis (amino-acid biosynthesis) in Pontibacter actiniarum.
